Gut microbiome atlas model msp_0885: Reactions with no subsystem (part 1 of 2)
Organism: unclassified Roseburia (metagenomic species pangenome msp_0885)
370 reactions.

1. Triphosphate phosphohydrolase, EC 3.6.1.25, 3.6.1.1
   Phosphate + PPi → H2O + Triphosphate  (cytosol)

2. ATP:polyphosphate phosphotransferase, EC 2.7.4.1
   ADP + H+ + Triphosphate → ATP + PPi  (cytosol)

3. adenylate kinase (Inorganic triphosphate), EC 2.7.4.3
   AMP + H+ + Triphosphate ⇌ ADP + PPi  (cytosol)

4. Acetyl-CoA:glycine C-acetyltransferase, EC 2.3.1.29
   CoA + 2-Amino-acetoacetate → Acetyl-CoA + Glycine  (cytosol)

5. dTDP-4-acetamido-4,6-dideoxy-D-glucose:2-oxoglutarate, EC 2.6.1.33
   CoA + 2-Oxoglutarate + H+ + dTDP-4-acetamido-4,6-dideoxy-D-glucose ⇌ Acetyl-CoA + L-Glutamate + dTDP-4-oxo-6-deoxy-D-glucose  (cytosol)

6. Acetyl-CoA:carbon-dioxide ligase (ADP-forming), EC 6.4.1.2
   Acetyl-CoA + Carboxybiotin-carboxyl-carrier protein → Malonyl-CoA + Holo-[carboxylase]  (cytosol)

7. Biomass_Bacteria
   54.613 H2O + 59.98 ATP + 0.001787 NAD + 4.5e-05 NADH + 0.000335 NADPH + 0.000112 NADP + 0.000168 CoA + 0.01128 NH3 + 0.000223 FAD + 0.000223 Pyridoxal phosphate + 0.000223 S-Adenosyl-L-methionine + 0.000279 Acetyl-CoA + 0.2557 L-Glutamate + 0.000223 Heme + 0.003008 Mn2+ + 0.5953 Glycine + 0.003008 Zn2+ + 0.4991 L-Alanine + 0.2091 GTP + 0.3334 L-Lysine + 0.2342 L-Aspartate + 0.000223 GSH + 0.00376 Sulfate + 0.2874 L-Arginine + 0.1298 CTP + 0.2557 L-Glutamine + 0.2097 L-Serine + 0.000223 TPP + 0.003008 Cu2+ + 0.1493 L-Methionine + 0.1401 UTP + 0.004512 Ca2+ + 0.05523 L-Tryptophan + 0.18 L-Phenylalanine + 0.134 L-Tyrosine + 3.1e-05 Malonyl-CoA + 9.8e-05 Succinyl-CoA + 0.08899 L-Cysteine + 0.000223 Tetrahydrofolate + 0.004512 Cl- + 0.4378 L-Leucine + 0.02481 dATP + 0.03327 Putrescine + 0.0921 L-Histidine + 0.000223 5-10-Methylenetetrahydrofolate + 0.2148 L-Proline + 0.2342 L-Asparagine + 0.003008 Co2+ + 0.4119 L-Valine + 0.2465 L-Threonine + 0.000223 10-Formyltetrahydrofolate + 0.000223 Chorismate + 0.000223 Riboflavin + 0.02561 dGTP + 0.007519 Mg + 0.006744 Spermidine + 0.2823 L-Isoleucine + 0.000223 5-Methyltetrahydrofolate + 0.02561 dCTP + 0.02481 TTP + 0.000223 Siroheme + 5.5e-05 Bactoprenyl diphosphate + 0.006767 Fe2+ + 0.006767 fe3 + 0.001345 two linked disacharide tripeptide murein units (uncrosslinked, middle of chain) + 0.000605 two disacharide linked murein units, tripeptide crosslinked tetrapeptide (A2pm->D-ala) (middle of chain) + 0.005381 two linked disacharide tetrapeptide murein units (uncrosslinked, middle of chain) + 0.005448 two disacharide linked murein units, tetrapeptide corsslinked tetrapeptide (A2pm->D-ala) (middle of chain) + 0.000673 three disacharide linked murein units (tetrapeptide crosslinked tetrapeptide (A2pm->D-ala) & tetrapeptide corsslinked tetrapeptide (A2pm->D-ala)) (middle of chain) → 59.81 ADP + 58.8062 Phosphate + 0.7498 PPi + 59.81 H+ + Biomass  (cytosol)

8. alpha-ketoglutarate:CoA ligase, EC 4.1.3.-
   Acetyl-CoA + 2-Oxoglutarate → CoA + H+ + trans-homoaconitate  (cytosol)

9. acetyl-CoA:phosphinothricin N-acetyltransferase, EC 2.3.1.183
   Acetyl-CoA + Phosphinothricin ⇌ CoA + N-Acetylphinothricin  (cytosol)

10. 10-Formyltetrahydrofolate:L-glutamate ligase (ADP-forming), EC 6.3.2.12, 6.3.2.17
   ATP + L-Glutamate + 10-Formyltetrahydrofolate → ADP + Phosphate + H+ + 10-Formyl-THF-L-glutamate  (cytosol)

11. 10-Formyltetrahydrofolyl L-glutamate:L-glutamate gamma-ligase, EC 6.3.2.17
   ATP + L-Glutamate + 10-Formyl-THF-L-glutamate → ADP + Phosphate + H+ + 10-Formyl-THF-polyglutamate  (cytosol)

12. 4-Hydroxy-L-glutamate:2-oxoglutarate aminotransferase, EC 2.6.1.23, 2.6.1.1
   2-Oxoglutarate + 4-Hydroxy-L-glutamate ⇌ L-Glutamate + 4-Hydroxy-2-oxoglutarate  (cytosol)

13. L-Glutamate:ferredoxin oxidoreductase (transaminating), EC 1.4.7.1
   2 L-Glutamate + Oxidizedferredoxin ⇌ 2-Oxoglutarate + L-Glutamine + 2 H+ + Reducedferredoxin  (cytosol)

14. Oxalosuccinate:NADP+ oxidoreductase (decarboxylating), EC 1.1.1.42
   NADPH + CO2 + 2-Oxoglutarate → NADP + 2 H+ + Oxalosuccinate  (cytosol)

15. 2-oxoglutarate synthase (rev), EC 1.2.7.3
   CO2 + H+ + Succinyl-CoA + Reducedferredoxin ⇌ CoA + 2-Oxoglutarate + Oxidizedferredoxin  (cytosol)

16. rxn11732, EC 1.1.1.95
   NADH + 2-Oxoglutarate + H+ → NAD + 2-Hydroxyglutarate  (cytosol)

17. Reduced ferredoxin:H+ oxidoreductase, EC 1.12.7.2
   2 Oxidizedferredoxin + H2 → 2 H+ + 2 Reducedferredoxin  (cytosol)

18. Ferredoxin:NADP+ oxidoreductase, EC 1.18.1.2
   NADP + H+ + Reducedferredoxin ⇌ NADPH + Oxidizedferredoxin  (cytosol)

19. rxn05938, EC 1.2.7.1
   CoA + Pyruvate + Oxidizedferredoxin → CO2 + Acetyl-CoA + H+ + Reducedferredoxin  (cytosol)

20. 2-oxobutanoate:ferredoxin 2-oxidoreductase (CoA-propionylating), EC 1.2.7.1, 1.2.7.2
   CoA + 2-Oxobutyrate + Oxidizedferredoxin ⇌ CO2 + H+ + Propionyl-CoA + Reducedferredoxin  (cytosol)

21. thiazole phosphate synthesis (xylulose 5-phosphate), yeast-specific
   Glycine + H+ + L-Cysteine + D-Xylulose5-phosphate + O-Acetyl-L-homoserine → 3 H2O + CO2 + NH3 + Pyruvate + Acetate + GABA + 4-Methyl-5--2-phosphoethyl-thiazole  (cytosol)

22. Cystathionine L-homocysteine-lyase (deaminating), EC 4.4.1.8
   H2O + Cystathionine ⇌ NH3 + Pyruvate + Homocysteine  (cytosol)

23. 2-Acetolactate pyruvate-lyase (carboxylating), EC 2.2.1.6
   TPP + ALCTT ⇌ Pyruvate + 2-Hydroxyethyl-ThPP  (cytosol)

24. (2S)-2-{[1-(R)-carboxyethyl]amino}pentanoate dehydrogenase (NAD+,, EC 1.5.1.28
   NADH + Pyruvate + H+ + L-Norvaline → H2O + NAD + (2S)-2-{[1-(R)-Carboxyethyl]amino}pentanoate  (cytosol)

25. Phosphoenolpyruvate:protein-L-histidine N-pros-phosphotransferase, EC 2.7.3.9
   Pyruvate + H+ + Protein N-pros-phosphohistidine → Phosphoenolpyruvate + Protein histidine  (cytosol)

26. CTP:pyruvate O2-phosphotransferase, EC 2.7.1.40
   Phosphoenolpyruvate + CDP → Pyruvate + CTP  (cytosol)

27. PDH2, EC 1.2.7.1
   CoA + Pyruvate + FMN + H+ → CO2 + Acetyl-CoA + FMNH2  (cytosol)

28. TMDSf, EC 2.1.1.45
   5-10-Methylenetetrahydrofolate + dUMP + FMNH2 ⇌ FMN + Tetrahydrofolate + dTMP  (cytosol)

29. rxn90004, EC 2.7.1.40
   Pyruvate + dCTP ⇌ Phosphoenolpyruvate + dCDP  (cytosol)

30. UTP:pyruvate O2-phosphotransferase, EC 2.7.1.40
   UDP + Phosphoenolpyruvate → Pyruvate + UTP  (cytosol)

31. rxn90005, EC 2.7.1.40
   Pyruvate + TTP ⇌ Phosphoenolpyruvate + dTDP  (cytosol)

32. ITP:pyruvate O2-phosphotransferase, EC 2.7.1.40
   Phosphoenolpyruvate + IDP → Pyruvate + ITP  (cytosol)

33. ITP:D-fructose-6-phosphate 1-phosphotransferase, EC 2.7.1.11
   ITP + D-fructose-6-phosphate → IDP + D-fructose-1,6-bisphosphate  (cytosol)

34. ITP:Sedoheptulose 7-phosphate 1-phosphotransferase, EC 2.7.1.11
   ITP + Sedoheptulose7-phosphate → IDP + Sedoheptulose 1,7-bisphosphate  (cytosol)

35. UTP:D-fructose-6-phosphate 1-phosphotransferase, EC 2.7.1.11
   UTP + D-fructose-6-phosphate → UDP + D-fructose-1,6-bisphosphate  (cytosol)

36. UTP:Sedoheptulose 7-phosphate 1-phosphotransferase, EC 2.7.1.11
   UTP + Sedoheptulose7-phosphate → UDP + Sedoheptulose 1,7-bisphosphate  (cytosol)

37. CTP:D-fructose-6-phosphate 1-phosphotransferase, EC 2.7.1.11
   CTP + D-fructose-6-phosphate → CDP + D-fructose-1,6-bisphosphate  (cytosol)

38. CTP:Sedoheptulose 7-phosphate 1-phosphotransferase, EC 2.7.1.11
   CTP + Sedoheptulose7-phosphate → CDP + Sedoheptulose 1,7-bisphosphate  (cytosol)

39. CTP:N-acylneuraminate cytidylyltransferase, EC 2.7.7.43
   CTP + N-Acylneuraminate → PPi + CMP-N-acylneuraminate  (cytosol)

40. CDP-diacylglycerol synthetase (n-C12:0), EC 2.7.7.41
   CTP + 1,2-didodecanoyl-sn-glycerol 3-phosphate ⇌ PPi + CDP-1,2-didodecanoylglycerol  (cytosol)

41. Phosphatidylglycerol synthase (n-C12:0), EC 2.7.8.5
   Glycerol-3-phosphate + CDP-1,2-didodecanoylglycerol ⇌ CMP + Phosphatidylglycerophosphate didodecanoyl  (cytosol)

42. CDP-diacylglycerol synthetase (n-C14:0), EC 2.7.7.41
   CTP + 1,2-ditetradecanoyl-sn-glycerol 3-phosphate ⇌ PPi + CDP-1,2-ditetradecanoylglycerol  (cytosol)

43. Phosphatidylglycerol synthase (n-C14:0), EC 2.7.8.5
   Glycerol-3-phosphate + CDP-1,2-ditetradecanoylglycerol ⇌ CMP + Phosphatidylglycerophosphate ditetradecanoyl  (cytosol)

44. CDP-diacylglycerol synthetase (n-C14:1), EC 2.7.7.41
   CTP + 1,2-ditetradec-7-enoyl-sn-glycerol 3-phosphate ⇌ PPi + CDP-1,2-ditetradec-7-enoylglycerol  (cytosol)

45. Phosphatidylglycerol synthase (n-C14:1), EC 2.7.8.5
   Glycerol-3-phosphate + CDP-1,2-ditetradec-7-enoylglycerol ⇌ CMP + Phosphatidylglycerophosphate ditetradec-7-enoyl  (cytosol)

46. CDP-diacylglycerol synthetase (n-C16:0), EC 2.7.7.41
   CTP + 1,2-dihexadecanoyl-sn-glycerol 3-phosphate ⇌ PPi + CDP-1,2-dihexadecanoylglycerol  (cytosol)

47. Phosphatidylglycerol synthase (n-C16:0), EC 2.7.8.5
   Glycerol-3-phosphate + CDP-1,2-dihexadecanoylglycerol → CMP + Phosphatidylglycerophosphate dihexadecanoyl  (cytosol)

48. CDP-diacylglycerol synthetase (n-C16:1), EC 2.7.7.41
   CTP + 1,2-dihexadec-9-enoyl-sn-glycerol 3-phosphate ⇌ PPi + CDP-1,2-dihexadec-9-enoylglycerol  (cytosol)

49. Phosphatidylglycerol synthase (n-C16:1), EC 2.7.8.5
   Glycerol-3-phosphate + CDP-1,2-dihexadec-9-enoylglycerol ⇌ CMP + Phosphatidylglycerophosphate dihexadec-9-enoyl  (cytosol)

50. CDP-diacylglycerol synthetase (n-C18:0), EC 2.7.7.41
   CTP + 1,2-dioctadecanoyl-sn-glycerol 3-phosphate ⇌ PPi + CDP-1,2-dioctadecanoylglycerol  (cytosol)

51. Phosphatidylglycerol synthase (n-C18:0), EC 2.7.8.5
   Glycerol-3-phosphate + CDP-1,2-dioctadecanoylglycerol ⇌ CMP + Phosphatidylglycerophosphate dioctadecanoyl  (cytosol)

52. CDP-diacylglycerol synthetase (n-C18:1), EC 2.7.7.41
   CTP + 1,2-dioctadec-11-enoyl-sn-glycerol 3-phosphate ⇌ PPi + CDP-1,2-dioctadec-11-enoylglycerol  (cytosol)

53. Phosphatidylglycerol synthase (n-C18:1), EC 2.7.8.5
   Glycerol-3-phosphate + CDP-1,2-dioctadec-11-enoylglycerol ⇌ CMP + Phosphatidylglycerophosphate dioctadec-11-enoyl  (cytosol)

54. ribonucleoside-triphosphate reductase (CTP) (flavodoxin)
   CTP + flavodoxin (reduced) ⇌ H2O + dCTP + flavodoxin (oxidized)  (cytosol)

55. flavodoxin reductase (NADPH), EC 1.18.1.2
   NADPH + H+ + flavodoxin (oxidized) ⇌ NADP + flavodoxin (reduced)  (cytosol)

56. ribonucleoside-triphosphate reductase (ATP) (flavodoxin)
   ATP + flavodoxin (reduced) ⇌ H2O + dATP + flavodoxin (oxidized)  (cytosol)

57. rxn90003, EC 2.7.2.3
   H+ + dATP + 3-Phosphoglycerate ⇌ dADP + 1,3-Bisphospho-D-glycerate  (cytosol)

58. 3-Phospho-D-glyceroyl phosphate phosphohydrolase, EC 3.6.1.7
   H2O + 1,3-Bisphospho-D-glycerate → Phosphate + 2 H+ + 3-Phosphoglycerate  (cytosol)

59. rxn90002, EC 2.7.2.3
   H+ + 3-Phosphoglycerate + dGTP ⇌ 1,3-Bisphospho-D-glycerate + dGDP  (cytosol)

60. mevalonate kinase (ctp), EC 2.7.1.36
   CTP + Mevalonic acid → CDP + 5-phosphomevalonate  (cytosol)

61. phosphopantothenate-cysteine ligase, EC 6.3.2.5
   CTP + L-Cysteine + 4-phosphopantothenate → Phosphate + H+ + CDP + (R)-4'-Phosphopantothenoyl-L-cysteine  (cytosol)

62. isoheptadecanoyl-phosphatidate cytidylyltransferase, EC 2.7.7.41
   CTP + 1,2-diisoheptadecanoyl-sn-glycerol 3-phosphate ⇌ PPi + CDP-1,2-diisoheptadecanoylglycerol  (cytosol)

63. isoheptadecanoyl-CDPdiacylglycerol:sn-glycerol-3-phosphate 3-phosphatidyltransferase, EC 2.7.8.5
   Glycerol-3-phosphate + CDP-1,2-diisoheptadecanoylglycerol → CMP + Diisoheptadecanoylphosphatidylglycerophosphate  (cytosol)

64. anteisoheptadecanoyl-phosphatidate cytidylyltransferase, EC 2.7.7.41
   CTP + 1,2-dianteisoheptadecanoyl-sn-glycerol 3-phosphate ⇌ PPi + CDP-1,2-dianteisoheptadecanoylglycerol  (cytosol)

65. anteisoheptadecanoyl-CDPdiacylglycerol:sn-glycerol-3-phosphate 3-phosphatidyltransferase, EC 2.7.8.5
   Glycerol-3-phosphate + CDP-1,2-dianteisoheptadecanoylglycerol → CMP + Dianteisoheptadecanoylphosphatidylglycerophosphate  (cytosol)

66. isotetradecanoyl-phosphatidate cytidylyltransferase, EC 2.7.7.41
   CTP + 1,2-diisotetradecanoyl-sn-glycerol 3-phosphate ⇌ PPi + CDP-1,2-diisotetradecanoylglycerol  (cytosol)

67. isotetradecanoyl-CDPdiacylglycerol:sn-glycerol-3-phosphate 3-phosphatidyltransferase, EC 2.7.8.5
   Glycerol-3-phosphate + CDP-1,2-diisotetradecanoylglycerol → CMP + Diisotetradecanoylphosphatidylglycerophosphate  (cytosol)

68. isopentadecanoyl-phosphatidate cytidylyltransferase, EC 2.7.7.41
   CTP + 1,2-diisopentadecanoyl-sn-glycerol 3-phosphate ⇌ PPi + CDP-1,2-diisopentadecanoylglycerol  (cytosol)

69. isopentadecanoyl-CDPdiacylglycerol:sn-glycerol-3-phosphate 3-phosphatidyltransferase, EC 2.7.8.5
   Glycerol-3-phosphate + CDP-1,2-diisopentadecanoylglycerol → CMP + Diisopentadecanoylphosphatidylglycerophosphate  (cytosol)

70. anteisopentadecanoyl-phosphatidate cytidylyltransferase, EC 2.7.7.41
   CTP + 1,2-dianteisopentadecanoyl-sn-glycerol 3-phosphate ⇌ PPi + CDP-1,2-dianteisopentadecanoylglycerol  (cytosol)

71. anteisopentadecanoyl-CDPdiacylglycerol:sn-glycerol-3-phosphate 3-phosphatidyltransferase, EC 2.7.8.5
   Glycerol-3-phosphate + CDP-1,2-dianteisopentadecanoylglycerol → CMP + Dianteisopentadecanoylphosphatidylglycerophosphate  (cytosol)

72. isohexadecanoyl-phosphatidate cytidylyltransferase, EC 2.7.7.41
   CTP + 1,2-diisohexadecanoyl-sn-glycerol 3-phosphate ⇌ PPi + CDP-1,2-diisohexadecanoylglycerol  (cytosol)

73. isohexadecanoyl-CDPdiacylglycerol:sn-glycerol-3-phosphate 3-phosphatidyltransferase, EC 2.7.8.5
   Glycerol-3-phosphate + CDP-1,2-diisohexadecanoylglycerol → CMP + Diisohexadecanoylphosphatidylglycerophosphate  (cytosol)

74. (S)-2-Aceto-2-hydroxybutanoate pyruvate-lyase (carboxylating), EC 2.2.1.6
   2-Oxobutyrate + 2-Hydroxyethyl-ThPP → TPP + 2-Aceto-2-hydroxybutanoate  (cytosol)

75. D-xylulose-5-phosphate:thiamin diphosphate, EC 2.2.1.1, 2.2.1.3
   TPP + D-Xylulose5-phosphate ⇌ Glyceraldehyde3-phosphate + 2-(1,2-Dihydroxyethyl)-TPP  (cytosol)

76. D-Sedoheptulose-7-phosphate:thiamin diphosphate, EC 2.2.1.1
   TPP + Sedoheptulose7-phosphate ⇌ ribose-5-phosphate + 2-(1,2-Dihydroxyethyl)-TPP  (cytosol)

77. O-Acetylhomoserine succinate-lyase (adding cysteine), EC 2.5.1.48
   Selenocysteine + O-Acetylhomoserine ⇌ Acetate + H+ + Selenocystathionine  (cytosol)

78. Selenocystathionine Lysteine-lyase (deaminating), EC 4.4.1.1
   H2O + Selenocystathionine ⇌ NH3 + 2-Oxobutyrate + Selenocysteine  (cytosol)

79. ATP:D-fructose 6-phosphotransferase, EC 2.7.1.1, 2.7.1.4
   ATP + D-Fructose → ADP + D-fructose-6-phosphate  (cytosol)

80. Pyrophosphate:D-fructose-6-phosphate 1-phosphotransferase, EC 2.7.1.90
   PPi + D-fructose-6-phosphate → Phosphate + H+ + D-fructose-1,6-bisphosphate  (cytosol)

81. D-Glucose-6-phosphate ketol-isomerase, EC 5.3.1.9
   D-glucose-6-phosphate ⇌ D-fructose-6-phosphate  (cytosol)

82. trans-1,2-dihydrobenzene-1,2-diol:NADP+ oxidoreductase, EC 1.3.1.20
   NADP + trans-1,2-Dihydrobenzene-1,2-diol → NADPH + H+ + Catechol  (cytosol)

83. Dethiobiotin:sulfur sulfurtransferase, EC 2.8.1.6
   2 S + Dethiobiotin → BIOT + H2S  (cytosol)

84. Biotin:apo-[acetyl-CoA:carbondioxide ligase (ADP-forming)] ligase, EC 6.3.4.15
   ATP + H+ + BIOT + Apo-[acetyl-CoA carboxylase] → PPi + AMP + Holo-[acetyl-CoA carboxylase]  (cytosol)

85. 5-Methyltetrahyfrofolate:(acceptor) oxidoreductase, EC 1.5.1.20, 1.7.99.5
   5-10-Methylenetetrahydrofolate + FADH2 ⇌ FAD + 5-Methyltetrahydrofolate  (cytosol)

86. S-(5-deoxy-D-ribos-5-yl)-L-homocysteine homocysteine-lyase, EC 4.4.1.21
   H2O + S-Ribosylhomocysteine → D-Ribose + Homocysteine  (cytosol)

87. citrate hydro-lyase, EC 4.2.1.3
   Citrate ⇌ Isocitrate  (cytosol)

88. 2,3-Dihydroxybenzoate:L-serine ligase, EC 6.3.2.14
   ATP + L-Serine + 2,3-Dihydroxybenzoate → ADP + Phosphate + H+ + 2,3-Dihydroxy-N-benzoyl-L-serine  (cytosol)

89. 2,3-Dihydroxybenzoate:L-serine ligase, EC 6.3.2.14
   ATP + L-Serine + 2,3-Dihydroxybenzoate → PPi + AMP + 2,3-Dihydroxy-N-benzoyl-L-serine  (cytosol)

90. Lactose 6-phosphate galactohydrolase, EC 3.2.1.23
   H2O + Lactose-6-phosphate → Phosphate + H+ + LACT  (cytosol)

91. Lactose galactohydrolase, EC 3.2.1.108, 3.2.1.23
   H2O + LACT → D-Glucose + Galactose  (cytosol)

92. Amylomaltase (maltohexaose), EC 2.4.1.25
   Maltose + Maltohexaose ⇌ D-Glucose + Maltoheptaose  (cytosol)

93. Glucokinase, EC 2.7.1.2
   ATP + D-Glucose → ADP + beta-D-Glucose 6-phosphate  (cytosol)

94. beta-glucosidase (methyl-alpha-D-glucoside), EC 3.2.1.21
   H2O + alpha-Methyl-D-glucoside ⇌ D-Glucose + Methanol  (cytosol)

95. beta-glucosidase, EC 3.2.1.21
   H2O + beta-Methylglucoside ⇌ D-Glucose + Methanol  (cytosol)

96. Protein-L-glutamate-O4-methyl-ester acylhydrolase, EC 3.1.1.61
   H2O + Protein glutamate methyl ester ⇌ H+ + Methanol + Protein glutamate  (cytosol)

97. S-Adenosyl-L-methionine:protein-L-glutamate O-methyltransferase, EC 2.1.1.80
   S-Adenosyl-L-methionine + Protein glutamate → S-Adenosyl-homocysteine + Protein glutamate methyl ester  (cytosol)

98. uroporphyrinogen methyltransferase, EC 2.1.1.107
   2 S-Adenosyl-L-methionine + UroporphyrinogenIII ⇌ 2 S-Adenosyl-homocysteine + 4 H+ + Sirohydrochlorin  (cytosol)

99. sirohydrochlorin ferrochelatase
   Fe2+ + Sirohydrochlorin ⇌ 2 H+ + Siroheme  (cytosol)

100. aldose-1-epimerase, EC 5.1.3.3
   beta D-Galactose ⇌ Galactose  (cytosol)

101. Isomaltose 6-alpha-D-glucanohydrolase, EC 3.2.1.10
   H2O + Brachiose → 2 D-Glucose  (cytosol)

102. Pyrimidine-5'-nucleotide phosphoribo(deoxyribo)hydrolase, EC 3.2.2.10
   H2O + Pyrimidine 5'-nucleotide → 3 H+ + ribose-5-phosphate + Pyrimidine  (cytosol)

103. Shikimate:NADP+ 5-oxidoreductase, EC 1.1.1.25
   NADPH + H+ + 5-Dehydroshikimate → NADP + Shikimate  (cytosol)

104. O-Succinyl-L-homoserine succinate-lyase (adding cysteine), EC 2.5.1.48, 4.2.99.9
   Succinate + Cystathionine ⇌ L-Cysteine + O-Succinyl-L-homoserine  (cytosol)

105. 2-Acyl-sn-glycero-3-phosphocholine acylhydrolase, EC 3.1.1.5
   H2O + 3-Lysolecithin → Carboxylic acid + H+ + Glycerophosphocholine  (cytosol)

106. D-O-Phosphoserine phosphohydrolase, EC 3.1.3.3
   H2O + D-O-Phosphoserine → Phosphate + H+ + D-Serine  (cytosol)

107. 4-Coumarate:oxygen oxidoreductase, EC 1.14.18.1
   O2 + 2 H+ + 4-Coumarate → H2O + Caffeate  (cytosol)

108. dTDPglucose 4-epimerase, EC 5.1.3.2
   dTDPglucose ⇌ dTDP-galactose  (cytosol)

109. 2-Acetolactate methylmutase, EC 5.4.99.3, 1.1.1.86
   2-Oxo-3-hydroxyisovalerate → ALCTT  (cytosol)

110. Galactosylglycerol galactohydrolase, EC 3.2.1.23
   H2O + Galactosylglycerol → Glycerol + Galactose  (cytosol)

111. Digalactosylceramide galactohydrolase, EC 3.2.1.22
   H2O + Digalactosylceramide → Galactose + Cerebroside  (cytosol)

112. N-Acetylmuramoyl-Ala amidohydrolase, EC 3.5.1.28
   H2O + N-Acetylmuramoyl-Ala ⇌ L-Alanine + N-Acetyl-D-muramoate  (cytosol)

113. N-Acetylmuramoyl-Ala amidohydrolase, EC 3.5.1.28
   H2O + N-Acetylmuramoyl-Ala ⇌ L-Alanine + N-Acetylmuramate  (cytosol)

114. Trihexosylceramide N-acetylhexosaminohydrolase, EC 3.2.1.52
   H2O + Globoside → N-Acetyl-D-chondrosamine + Trihexosylceramide  (cytosol)

115. 3-Phospho-D-erythronate hydro-lyase, EC 4.2.1.11
   3-Phospho-D-erythronate ⇌ H2O + Phosphoenol-4-deoxy-3-tetrulosonate  (cytosol)

116. (S)-4-Amino-5-oxopentanoate:NADP+ 5-oxidoreductase, EC 1.2.1.41
   NADP + Phosphate + L-Glutamate1-semialdehyde ⇌ NADPH + L-Glutamyl 1-phosphate  (cytosol)

117. 1-(1-Alkenyl)-sn-glycero-3-phosphocholine acylhydrolase, EC 3.1.1.5
   H2O + 1-Alkenylglycerophosphocholine → H+ + Glycerophosphocholine + Alkenate  (cytosol)

118. Monophenol,L-dopa:oxygen oxidoreductase, EC 1.14.18.1
   O2 + 2 H+ + (S)-N-Methylcoclaurine → H2O + (S)-3'-Hydroxy-N-methylcoclaurine  (cytosol)

119. ATP:L-methione S-adenosyltransferase, EC 2.5.1.6
   H2O + ATP + Selenomethionine ⇌ Phosphate + PPi + Se-Adenosylselenomethionine  (cytosol)

120. dTDP-6-deoxy-L-mannose:NADP+ 4-oxidoreductase, EC 1.1.1.133
   NADPH + H+ + GDP-4-oxo-L-rhamnose → NADP + GDP-L-rhamnose  (cytosol)

121. rxn03282, EC 1.1.1.1
   NAD + 5beta-Cholestane-3alpha,7alpha,26-triol ⇌ NADH + H+ + 3alpha,7alpha-Dihydroxy-5beta-cholestan-26-al  (cytosol)

122. ATP:adenylylsulfate 3'-phosphotransferase, EC 2.7.1.25
   ATP + Adenylylselenate ⇌ ADP + H+ + 3'-Phosphoadenylylselenate  (cytosol)

123. UDP-N-acetylglucosamine-N-acetylmuramyl-(pentapeptide)pyrophosphoryl-undecaprenol N-acetylglucosamine transferase, EC 2.4.1.227
   UDP-N-acetylglucosamine + N-acetylmuramoyl-L-alanyl-D-glutamyl-L-lysyl-D-alanyl-D-alanine-diphosphoundecaprenol ⇌ UDP + Undecaprenyl-diphospho-N-acetylmuramoyl-(N-acetylglucosamine)-L-alanyl-D-glutamyl-L-lysyl-D-alanyl-D-alanine  (cytosol)

124. Undecaprenyl-diphospho-N-acetylmuramoyl-(N-acetylglucosamine)-, EC 6.3.1.2
   ATP + NH3 + Undecaprenyl-diphospho-N-acetylmuramoyl-(N-acetylglucosamine)-L-alanyl-D-glutamyl-L-lysyl-D-alanyl-D-alanine → ADP + Phosphate + H+ + Undecaprenyl-diphospho-N-acetylmuramoyl-(N-acetylglucosamine)-L-alanyl-D-glutaminyl-L-lysyl-D-alanyl-D-alanine  (cytosol)

125. Undecaprenyl-diphospho-N-acetylmuramoyl-(N-acetylglucosamine)-, EC 6.3.1.2
   ATP + NH3 + Undecaprenyl-diphospho-N-acetylmuramoyl--N-acetylglucosamine-L-ala-D-glu-meso-2-6-diaminopimeloyl-D-ala-D-ala → ADP + Phosphate + H+ + Undecaprenyl-diphospho-N-acetylmuramoyl-(N-acetylglucosamine)-L-alanyl-D-glutaminyl-meso-2,6-diaminopimeloyl-D-alanyl-D-alanine  (cytosol)

126. Gal-beta1->3GalNAc-beta1->4Gal-beta1->4Glc-beta1->1'Cer, EC 3.2.1.23
   H2O + GA1 → Galactose + GA2  (cytosol)

127. beta-D-Galactosyl-1,4-beta-D-glucosylceramide, EC 3.2.1.52
   H2O + GA2 → N-Acetyl-D-chondrosamine + LacCer  (cytosol)

128. rxn03548, EC 1.1.1.1
   trans-3-Chloro-2-propene-1-ol → 2 H+ + 3-Chloroallyl aldehyde  (cytosol)

129. rxn03549, EC 1.1.1.1
   cis-3-Chloro-2-propene-1-ol → 2 H+ + 3-Chloroallyl aldehyde  (cytosol)

130. 2-Hydroxy-5-methyl-cis,cis-muconic semialdehyde formylhydrolase, EC 3.7.1.9
   H2O + 2-Hydroxy-5-methyl-cis,cis-muconic semialdehyde → Formate + H+ + 2-Oxohex-trans-4-enoate  (cytosol)

131. Formyl-L-methionyl peptide amidohydrolase, EC 3.5.1.88
   H2O + Formyl-L-methionyl peptide ⇌ Formate + H+ + Methionyl peptide  (cytosol)

132. beta-D-Galactopyranosyl-(13)-N-acetyl-D-hexosamine:phosphate, EC 2.4.1.211
   Phosphate + H+ + Lacto-N-biose ⇌ N-Acetyl-D-glucosamine + D-Galactose 1-phosphate  (cytosol)

133. trans-hexaprenyltranstransferase, EC 2.5.1.30
   Isopentenyldiphosphate + all-trans-Hexaprenyl diphosphate → PPi + all-trans-Heptaprenyl diphosphate  (cytosol)

134. rxn04866, EC 1.1.1.271
   NADPH + H+ + GDP-4-keto-6-L-deoxygalactose → NADP + GDP-L-fucose  (cytosol)

135. di-trans,poly-cis-decaprenyl-diphosphate:isopentenyl-diphosphate, EC 2.5.1.31
   Isopentenyldiphosphate + all trans Decaprenyl diphosphate → PPi + Bactoprenyl diphosphate  (cytosol)

136. murein polymerizing transglycosylase 2 (three linked units)
   Undecaprenyl-diphospho-N-acetylmuramoyl--N-acetylglucosamine-L-ala-D-glu-meso-2-6-diaminopimeloyl-D-ala-D-ala + two linked disacharide pentapeptide murein units (uncrosslinked, middle of chain) ⇌ Bactoprenyl diphosphate + three linked disacharide pentapeptide murein units (uncrosslinked, middle of chain)  (cytosol)

137. murein crosslinking transpeptidase 1A:(A2pm->D-ala) (periplasm)
   three linked disacharide pentapeptide murein units (uncrosslinked, middle of chain) ⇌ 2 D-Alanine + three disacharide linked murein units (pentapeptide crosslinked tetrapeptide (A2pm->D-ala) tetrapeptide corsslinked tetrapeptide (A2pm->D-ala)) (middle of chain)  (cytosol)

138. murein D,D-carboxypeptidase (murein5px4p) (periplasm), EC 3.4.16.4
   H2O + two disacharide linked murein units, pentapeptide crosslinked tetrapeptide (A2pm->D-ala) (middle of chain) ⇌ D-Alanine + two disacharide linked murein units, tetrapeptide corsslinked tetrapeptide (A2pm->D-ala) (middle of chain)  (cytosol)

139. murein D,D-carboxypeptidase (murein5px4px4p) (periplasm), EC 3.4.16.4
   H2O + three disacharide linked murein units (pentapeptide crosslinked tetrapeptide (A2pm->D-ala) tetrapeptide corsslinked tetrapeptide (A2pm->D-ala)) (middle of chain) ⇌ D-Alanine + three disacharide linked murein units (tetrapeptide crosslinked tetrapeptide (A2pm->D-ala) & tetrapeptide corsslinked tetrapeptide (A2pm->D-ala)) (middle of chain)  (cytosol)

140. murein D,D-carboxypeptidase (murein5p5p) (periplasm), EC 3.4.16.4
   H2O + two linked disacharide pentapeptide murein units (uncrosslinked, middle of chain) ⇌ D-Alanine + two linked disacharide pentapeptide and tetrapeptide murein units (uncrosslinked, middle of chain)  (cytosol)

141. murein D,D-carboxypeptidase (murein5p4p) (periplasm), EC 3.4.16.4
   H2O + two linked disacharide pentapeptide and tetrapeptide murein units (uncrosslinked, middle of chain) ⇌ D-Alanine + two linked disacharide tetrapeptide murein units (uncrosslinked, middle of chain)  (cytosol)

142. murein D,D-carboxypeptidase (murein5p3p) (periplasm), EC 3.4.16.4
   H2O + two linked disacharide pentapeptide and tripeptide murein units (uncrosslinked, middle of chain) ⇌ D-Alanine + two linked disacharide tetrapeptide and tripeptide murein units (uncrosslinked, middle of chain)  (cytosol)

143. murein L,D-carboxypeptidase (murein4p3p) (periplasm), EC 3.4.17.13
   H2O + two linked disacharide tetrapeptide and tripeptide murein units (uncrosslinked, middle of chain) ⇌ D-Alanine + two linked disacharide tripeptide murein units (uncrosslinked, middle of chain)  (cytosol)

144. murein D,D-endopeptidase (murein5px4p) (periplasm)
   H2O + two disacharide linked murein units, pentapeptide crosslinked tetrapeptide (A2pm->D-ala) (middle of chain) ⇌ two linked disacharide pentapeptide and tetrapeptide murein units (uncrosslinked, middle of chain)  (cytosol)

145. 5'-ribonucleotide phosphohydrolase, EC 3.1.3.5
   H2O + 5'-Ribonucleotide → Phosphate + H+ + Ribonucleoside  (cytosol)

146. FACOAL140(ISO), EC 6.2.1.3
   ATP + CoA + H+ + fa1 → PPi + AMP + fa1coa  (cytosol)

147. G3POA_BS, EC 2.3.1.15
   Glycerol-3-phosphate + 0.1 Palmitoyl-CoA + 0.03 strcoa + 0.03 Myristoyl-CoA + 0.07 fa11coa + 0.17 fa12coa + 0.01 fa1coa + 0.2 fa3coa + 0.34 fa4coa + 0.05 fa6coa ⇌ CoA + 0.01 1ag3p_BS  (cytosol)

148. glycerol-3-phosphate O-acyltransferase, EC 2.3.1.15
   Glycerol-3-phosphate + 0.1 Palmitoyl-CoA + 0.03 strcoa + 0.03 Myristoyl-CoA + 0.07 Iso-C17:0 CoA + 0.17 Anteiso-C17:0 CoA + 0.01 Iso-C14:0 CoA + 0.2 Iso-C15:0 CoA + 0.34 Anteiso-C15:0 CoA + 0.05 Iso-C16:0 CoA ⇌ CoA + 0.01 1ag3p_BS  (cytosol)

149. isotetradecanoyl-glycerol-3-phosphate O-acyltransferase, EC 2.3.1.15
   Glycerol-3-phosphate + fa1coa → CoA + 1-isotetradecanoyl-sn-glycerol 3-phosphate  (cytosol)

150. isotetradecanoyl-1-acylglycerol-3-phosphate O-acyltransferase, EC 2.3.1.51
   fa1coa + 1-isotetradecanoyl-sn-glycerol 3-phosphate → CoA + 1,2-diisotetradecanoyl-sn-glycerol 3-phosphate  (cytosol)

151. FACOAL150(anteiso), EC 6.2.1.3
   ATP + CoA + H+ + fa4 → PPi + AMP + fa4coa  (cytosol)

152. anteisopentadecanoyl-glycerol-3-phosphate O-acyltransferase, EC 2.3.1.15
   Glycerol-3-phosphate + fa4coa → CoA + 1-anteisopentadecanoyl-sn-glycerol 3-phosphate  (cytosol)

153. anteisopentadecanoyl-1-acylglycerol-3-phosphate O-acyltransferase, EC 2.3.1.51
   fa4coa + 1-anteisopentadecanoyl-sn-glycerol 3-phosphate → CoA + 1,2-dianteisopentadecanoyl-sn-glycerol 3-phosphate  (cytosol)

154. FACOAL150(ISO), EC 6.2.1.3
   ATP + CoA + H+ + fa3 → PPi + AMP + fa3coa  (cytosol)

155. isopentadecanoyl-glycerol-3-phosphate O-acyltransferase, EC 2.3.1.15
   Glycerol-3-phosphate + fa3coa → CoA + 1-isopentadecanoyl-sn-glycerol 3-phosphate  (cytosol)

156. isopentadecanoyl-1-acylglycerol-3-phosphate O-acyltransferase, EC 2.3.1.51
   fa3coa + 1-isopentadecanoyl-sn-glycerol 3-phosphate → CoA + 1,2-diisopentadecanoyl-sn-glycerol 3-phosphate  (cytosol)

157. FACOAL160(ISO), EC 6.2.1.3
   ATP + CoA + H+ + fa6 → PPi + AMP + fa6coa  (cytosol)

158. isohexadecanoyl-glycerol-3-phosphate O-acyltransferase, EC 2.3.1.15
   Glycerol-3-phosphate + fa6coa → CoA + 1-isohexadecanoyl-sn-glycerol 3-phosphate  (cytosol)

159. isohexadecanoyl-1-acylglycerol-3-phosphate O-acyltransferase, EC 2.3.1.51
   fa6coa + 1-isohexadecanoyl-sn-glycerol 3-phosphate → CoA + 1,2-diisohexadecanoyl-sn-glycerol 3-phosphate  (cytosol)

160. FACOAL170(anteiso), EC 6.2.1.3
   ATP + CoA + H+ + fa12 → PPi + AMP + fa12coa  (cytosol)

161. anteisoheptadecanoyl-glycerol-3-phosphate O-acyltransferase, EC 2.3.1.15
   Glycerol-3-phosphate + fa12coa → CoA + 1-anteisoheptadecanoyl-sn-glycerol 3-phosphate  (cytosol)

162. anteisoheptadecanoyl-1-acylglycerol-3-phosphate O-acyltransferase, EC 2.3.1.51
   fa12coa + 1-anteisoheptadecanoyl-sn-glycerol 3-phosphate → CoA + 1,2-dianteisoheptadecanoyl-sn-glycerol 3-phosphate  (cytosol)

163. FACOAL170(ISO), EC 6.2.1.3
   ATP + CoA + H+ + fa11 → PPi + AMP + fa11coa  (cytosol)

164. isoheptadecanoyl-glycerol-3-phosphate O-acyltransferase, EC 2.3.1.15
   Glycerol-3-phosphate + fa11coa → CoA + 1-isoheptadecanoyl-sn-glycerol 3-phosphate  (cytosol)

165. isoheptadecanoyl-1-acylglycerol-3-phosphate O-acyltransferase, EC 2.3.1.51
   fa11coa + 1-isoheptadecanoyl-sn-glycerol 3-phosphate → CoA + 1,2-diisoheptadecanoyl-sn-glycerol 3-phosphate  (cytosol)

166. tetradecanoyl-ACP:[acyl-carrier-protein] transferase, EC 2.3.1.1
   CoA + Myristoyl-ACP ⇌ Myristoyl-CoA + ACP  (cytosol)

167. myristoyl-glycerol-3-phosphate O-acyltransferase, EC 2.3.1.15
   Glycerol-3-phosphate + Myristoyl-CoA → CoA + 1-tetradecanoyl-sn-glycerol 3-phosphate  (cytosol)

168. 1-tetradecanoyl-sn-glycerol 3-phosphate O-acyltransferase (n-C14:0), EC 2.3.1.51
   Myristoyl-ACP + 1-tetradecanoyl-sn-glycerol 3-phosphate → ACP + 1,2-ditetradecanoyl-sn-glycerol 3-phosphate  (cytosol)

169. 1-tetradec-7-enoyl-sn-glycerol 3-phosphate O-acyltransferase (n-C14:1), EC 2.3.1.51
   Tetradecenoyl-ACP + 1-tetradec-7-enoyl-sn-glycerol 3-phosphate ⇌ ACP + 1,2-ditetradec-7-enoyl-sn-glycerol 3-phosphate  (cytosol)

170. 1-octadec-7-enoyl-sn-glycerol 3-phosphate O-acyltransferase (n-C18:1), EC 2.3.1.51
   Octadecenoyl-ACP + 1-octadec-11-enoyl-sn-glycerol 3-phosphate ⇌ ACP + 1,2-dioctadec-11-enoyl-sn-glycerol 3-phosphate  (cytosol)

171. glycerol-3-phosphate acyltransferase (C14:1), EC 2.3.1.15
   Glycerol-3-phosphate + Tetradecenoyl-ACP ⇌ ACP + 1-tetradec-7-enoyl-sn-glycerol 3-phosphate  (cytosol)

172. glycerol-3-phosphate acyltransferase (C18:1), EC 2.3.1.15
   Glycerol-3-phosphate + Octadecenoyl-ACP ⇌ ACP + 1-octadec-11-enoyl-sn-glycerol 3-phosphate  (cytosol)

173. Lysophospholipase L1 (2-acylglycerophosphotidate, n-C18:1) (periplasm), EC 3.1.1.5
   H2O + 1-octadec-11-enoyl-sn-glycerol 3-phosphate → H+ + Glycerol-3-phosphate + octadecenoate  (cytosol)

174. glycerol-3-phosphate acyltransferase (C12:0), EC 2.3.1.15
   Glycerol-3-phosphate + Dodecanoyl-ACP → ACP + 1-dodecanoyl-sn-glycerol 3-phosphate  (cytosol)

175. 1-tetradecanoyl-sn-glycerol 3-phosphate O-acyltransferase (n-C12:0), EC 2.3.1.51
   Dodecanoyl-ACP + 1-dodecanoyl-sn-glycerol 3-phosphate → ACP + 1,2-didodecanoyl-sn-glycerol 3-phosphate  (cytosol)

176. Lysophospholipase L1 (2-acylglycerophosphotidate, n-C12:0) (periplasm), EC 3.1.1.5
   H2O + 1-dodecanoyl-sn-glycerol 3-phosphate → H+ + Glycerol-3-phosphate + ddca  (cytosol)

177. glycerol-3-phosphate acyltransferase (C14:0), EC 2.3.1.15
   Glycerol-3-phosphate + Myristoyl-ACP → ACP + 1-tetradecanoyl-sn-glycerol 3-phosphate  (cytosol)

178. Lysophospholipase L1 (2-acylglycerophosphotidate, n-C14:0) (periplasm), EC 3.1.1.5
   H2O + 1-tetradecanoyl-sn-glycerol 3-phosphate → H+ + Glycerol-3-phosphate + Myristic acid  (cytosol)

179. glycerol-3-phosphate acyltransferase (C16:0), EC 2.3.1.15
   Glycerol-3-phosphate + Palmitoyl-ACP → ACP + 1-hexadecanoyl-sn-glycerol 3-phosphate  (cytosol)

180. 1-hexadecanoyl-sn-glycerol 3-phosphate O-acyltransferase (n-C16:0), EC 2.3.1.51
   Palmitoyl-ACP + 1-hexadecanoyl-sn-glycerol 3-phosphate → ACP + 1,2-dihexadecanoyl-sn-glycerol 3-phosphate  (cytosol)